Aory_draft (panAsp-GEM): Inositol phosphate metabolism
Organism: Aspergillus oryzae
15 reactions and 12 genes.

1. Phosphatidylinositol phospholipase C, EC 4.6.1.13
   1-phosphatidyl-1D-myo-inositols -> diglycerides + 1D-myo-inositol 1,2-cyclic phosphate  (cytosol)
   Genes: AO090023000790

2. Myo-inositol-phosphate synthase, EC 5.5.1.4
   alpha-D-glucose 6-phosphate -> 1D-myo-inositol 3-phosphate  (cytosol)
   Genes: AO090023000401

3. Inositol monophosphatase, EC 3.1.3.25
   H2O + 1D-myo-inositol 3-phosphate -> myo-inositol + phosphate  (cytosol)
   Genes: AO090003000729

4. Myo-inositol oxygenase, EC 1.13.99.1
   myo-inositol + oxygen -> D-glucuronate  (cytosol)
   Genes: AO090003000547

5. Myo-inositol 2-dehydrogenase, EC 1.1.1.18
   myo-inositol + NAD(+) -> 2-keto-myo-inositol + NADH  (cytosol)
   Genes: AO090010000514

6. Myo-inositol 2-dehydrogenase, EC 1.1.1.18
   myo-inositol + NAD(+) -> 2-keto-myo-inositol + NADH  (cytosol)
   Genes: AO090010000514

7. Inositol monophosphatase, EC 3.1.3.25
   H2O + 1D-myo-inositol 3-phosphate -> myo-inositol + phosphate  (cytosol)
   Genes: AO090001000553

8. Inositol monophosphatase, EC 3.1.3.25
   H2O + 1D-myo-inositol 3-phosphate -> myo-inositol + phosphate  (cytosol)
   Genes: AO090010000505

9. Phytase, EC 3.1.3.8
   myo-inositol hexakisphosphate -> myo-inositol + 6 phosphate  (cytosol)
   Genes: AO090023000424

10. Phytase, EC 3.1.3.8
   myo-inositol hexakisphosphate -> myo-inositol + 6 phosphate  (cytosol)
   Genes: AO090026000021

11. Phytase, EC 3.1.3.8
   myo-inositol hexakisphosphate -> myo-inositol + 6 phosphate  (cytosol)
   Genes: AO090023000424

12. Phytase, EC 3.1.3.8
   myo-inositol hexakisphosphate -> myo-inositol + 6 phosphate  (cytosol)
   Genes: AO090026000520

13. Phosphoinositide phosphatase, EC 3.1.3.36
   1-phosphatidyl-1D-myo-inositol 4,5-bisphosphates + H2O -> phosphate + 1-phosphatidyl-1D-myo-inositol 4-phosphates  (cytosol)
   Genes: AO090011000307

14. Inositol polyphosphate phosphatase, EC 3.1.3.56
   H2O + 1D-myo-inositol 1,4,5-trisphosphate -> 1D-myo-inositol 1,4-bisphosphate + phosphate  (cytosol)
   Genes: AO090026000023

15. Inositol-1,4-bisphosphate 1-phosphatase, EC 3.1.3.57
   H2O + 1D-myo-inositol 1,4-bisphosphate -> myo-inositol + phosphate  (cytosol)